Organism: Sporisorium reilianum SRZ2. Proteins placed by automatic annotation (unreviewed entries).

Other members. Genes: sr14608 (E6ZM19)

Pathway: protein lipoylation via exogenous pathway (protein modification) in Sporisorium reilianum SRZ2.
